# Vesicle trafficking > post-Golgi trafficking > target membrane fusion > membrane fusion complexes > Qc-type SNARE components

Organism: Schrenkiella parvula
Source: MapMan bin assignment (PLAZA 5.0)

Vesicle trafficking > post-Golgi trafficking > target membrane fusion > membrane fusion complexes > Qc-type SNARE components > SYP5-group component (2):
Sp5g34650, Sp1g14450

Vesicle trafficking > post-Golgi trafficking > target membrane fusion > membrane fusion complexes > Qc-type SNARE components > SYP6-group component (1):
Sp1g24750

Vesicle trafficking > post-Golgi trafficking > target membrane fusion > membrane fusion complexes > Qc-type SNARE components > SYP7-group component (3):
Sp5g16030, Sp3g08090, Sp5g01950

Vesicle trafficking > post-Golgi trafficking > target membrane fusion > membrane fusion complexes > Qc-type SNARE components > Bs14-group component (2):
- Sp7g12540
- Sp5g04550

Vesicle trafficking > post-Golgi trafficking > target membrane fusion > membrane fusion complexes > Qc-type SNARE components > SFT12-group component (1):
- Sp1g25000

Identifier: 22.3.5.1.4
Parent bin: Vesicle trafficking > post-Golgi trafficking > target membrane fusion > membrane fusion complexes
Child terms with annotated genes: Vesicle trafficking > post-Golgi trafficking > target membrane fusion > membrane fusion complexes > Qc-type SNARE components > SYP5-group component (2); Vesicle trafficking > post-Golgi trafficking > target membrane fusion > membrane fusion complexes > Qc-type SNARE components > SYP6-group component (1); Vesicle trafficking > post-Golgi trafficking > target membrane fusion > membrane fusion complexes > Qc-type SNARE components > SYP7-group component (3); Vesicle trafficking > post-Golgi trafficking > target membrane fusion > membrane fusion complexes > Qc-type SNARE components > Bs14-group component (2); Vesicle trafficking > post-Golgi trafficking > target membrane fusion > membrane fusion complexes > Qc-type SNARE components > SFT12-group component (1)
